Organism: Arabidopsis thaliana
Source: MapMan bin assignment (PLAZA 5.0)

Genes assigned to this bin (4):
- CYP91A2 (cytochrome P450, family 91, subfamily A, polypeptide 2)
- CYP81F4 (cytochrome P450, family 81, subfamily F, polypeptide 4)
- CYP81F2 (cytochrome P450, family 81, subfamily F, polypeptide 2)
- CYP81F3 (cytochrome P450, family 81, subfamily F, polypeptide 3)

MapMan bin: Clade-specific metabolism > Brassicaceae > glucosinolate biosynthesis > secondary modifications > cytochrome P450 monooxygenase
Identifier: 30.1.1.10.4
Parent bin: Clade-specific metabolism > Brassicaceae > glucosinolate biosynthesis > secondary modifications
